Organism: Salmonella enterica subsp. enterica serovar Typhi. Proteins placed by automatic annotation (unreviewed entries).

Member: ethanolamine ammonia-lyase (EC 4.3.1.7). Genes: eutB (t0400, Q8Z4U2)
  ethanolamine = acetaldehyde + NH4(+) [RHEA:15313]
Other members. Genes: eutA (t0399, Q8Z4U1)

Pathway: ethanolamine degradation (amine and polyamine degradation) in Salmonella enterica subsp. enterica serovar Typhi.
